MapMan bin: Cell wall organisation > sporopollenin > exine wall formation > exine patterning factor (DEX1)
Species: Lupinus albus
Database: MapMan bin assignment (PLAZA 5.0)
Identifier: 21.8.3.1
Parent bin: Cell wall organisation > sporopollenin > exine wall formation

Genes assigned to this bin (1):
- Lalb_Chr07g0193321
